One subsystem of 16bestgem Pythium ultimum, a genome-scale metabolic model of Globisporangium ultimum: 11 reactions and 69 genes.

- ATP + acetate <-> ADP + acetyl phosphate in the cytosol. ATP:acetate phosphotransferase, encoded by PYU1_T003737.
- phosphate + acetyl-CoA <-> acetyl phosphate + CoA in the cytosol. Acetyl-CoA:orthophosphate acetyltransferase, encoded by (PYU1_T001713) or (PYU1_T000467).
- ethanol + NAD+ <-> H+ + acetaldehyde + NADH in the cytosol. Ethanol:NAD+ oxidoreductase, encoded by (PYU1_T006384 and PYU1_T006380 and PYU1_T006530 and PYU1_T007637 and PYU1_T004307 and PYU1_T007546 and PYU1_T006386 and PYU1_T005876 and PYU1_T007548 and PYU1_T006388 and PYU1_T006453 and PYU1_T007547 and PYU1_T006379 and PYU1_T015272 and PYU1_T006434 and PYU1_T006387 and PYU1_T007636 and PYU1_T006528 and PYU1_T007549 and PYU1_T006433) or (PYU1_T008596 and PYU1_T008598 and PYU1_T008597) or (PYU1_T001973) or (PYU1_T005517) or (PYU1_T000198) or (PYU1_T004612) or (PYU1_T006384 and PYU1_T006380 and PYU1_T006530 and PYU1_T007637 and PYU1_T007546 and PYU1_T006386 and PYU1_T005876 and PYU1_T007548 and PYU1_T006388 and PYU1_T006453 and PYU1_T007547 and PYU1_T006379 and PYU1_T015272 and PYU1_T006434 and PYU1_T006387 and PYU1_T007636 and PYU1_T006528 and PYU1_T007549 and PYU1_T006433) or (PYU1_T013196 and PYU1_T013242 and PYU1_T013241 and PYU1_T014977 and PYU1_T014989 and PYU1_T007328) or (PYU1_T004307) or (PYU1_T000002 and PYU1_T000006).
- (R)-lactate + NAD+ <-> pyruvate + NADH + H+ in the cytosol. D-lactate dehydrogenase, encoded by (PYU1_T005278) or (PYU1_T013457 and PYU1_T013458) or (PYU1_T002207) or (PYU1_T001598 and PYU1_T004738).
- (S)-malate <-> fumarate + H2O in the cytosol. (S)-Malate hydro-lyase, encoded by (PYU1_T008892) or (PYU1_T012757) or (PYU1_T012533) or (PYU1_T007589) or (PYU1_T012533 and PYU1_T007589) or (PYU1_T009125).
- a menaquinol + fumarate <-> a menaquinone + succinate in the cytosol. succinate dehydrogenase (ubiquinone), encoded by (PYU1_T005086) or (PYU1_T003423) or (PYU1_T009274) or (PYU1_T002824) or (PYU1_T008824 and PYU1_T008823) or (PYU1_T003343).
- D-threo-isocitrate + NADP+ <-> 2-oxoglutarate + CO2 + NADPH in the cytosol. IDH (ambiguous), encoded by (PYU1_T009706 and PYU1_T010613) or (PYU1_T009706) or (PYU1_T010613).
- (S)-malate + NAD+ <-> oxaloacetate + NADH + H+ in the cytosol. (S)-malate:NAD+ oxidoreductase, encoded by (PYU1_T008170) or (PYU1_T007359) or (PYU1_T003306) or (PYU1_T013556).
- acetyl-CoA + H2O + oxaloacetate -> citrate + CoA + H+ in the cytosol. Citrate oxaloacetate-lyase ((pro-3S)-CH2COO- -> acetyl-CoA), encoded by PYU1_T005735.
- phosphoenolpyruvate + hydrogencarbonate -> phosphate + oxaloacetate in the cytosol. phosphoenolpyruvate carboxylase, encoded by PYU1_T014610.
- H+ + phosphoenolpyruvate + ADP -> pyruvate + ATP in the cytosol. ATP:pyruvate O2-phosphotransferase, encoded by (PYU1_T001224 and PYU1_T004393) or (PYU1_T000533) or (PYU1_T012732) or (PYU1_T001224) or (PYU1_T004393) or (PYU1_T000468).

Subsystem: mixed acid fermentation